Glycine, serine and threonine metabolism - Corallococcus macrosporus HW-1
KEGG pathway mfu00260
Organism: Corallococcus macrosporus HW-1 (Prokaryotes > Bacteria > Myxococcota > Corallococcus)
Genes are placed on KEGG's reference pathway by orthology. The organism may not use every step.
Class: Metabolism > Amino acid metabolism

Threonine biosynthesis, aspartate => homoserine => threonine (module M00018, complete in this genome)
(1) L-Aspartate => 4-Phospho-L-aspartate. ATP + L-Aspartate <=> ADP + 4-Phospho-L-aspartate (R00480, EC 2.7.2.4). Catalysed by aspartate kinase: LILAB_32345, LILAB_25075; bifunctional aspartokinase / homoserine dehydrogenase 1: LILAB_03830, LILAB_03835, LILAB_19100.
(2) 4-Phospho-L-aspartate => L-Aspartate 4-semialdehyde. L-Aspartate 4-semialdehyde + Orthophosphate + NADP+ <=> 4-Phospho-L-aspartate + NADPH + H+ (R02291, EC 1.2.1.11). Catalysed by aspartate-semialdehyde dehydrogenase: LILAB_20475, LILAB_23000.
(3) L-Aspartate 4-semialdehyde <=> L-Homoserine. L-Homoserine + NAD+ <=> L-Aspartate 4-semialdehyde + NADH + H+ (R01773, EC 1.1.1.3). Catalysed by bifunctional aspartokinase / homoserine dehydrogenase 1: LILAB_03830, LILAB_03835, LILAB_19100. Alternatively: L-Homoserine + NADP+ <=> L-Aspartate 4-semialdehyde + NADPH + H+ (R01775, EC 1.1.1.3). Catalysed by bifunctional aspartokinase / homoserine dehydrogenase 1: LILAB_03830, LILAB_03835, LILAB_19100.
(4) L-Homoserine => O-Phospho-L-homoserine. ATP + L-Homoserine <=> ADP + O-Phospho-L-homoserine (R01771, EC 2.7.1.39). Catalysed by homoserine kinase type II: LILAB_20295.
(5) O-Phospho-L-homoserine => L-Threonine. O-Phospho-L-homoserine + H2O <=> L-Threonine + Orthophosphate (R01466, EC 4.2.3.1). Catalysed by threonine synthase: LILAB_24825.

Serine biosynthesis, glycerate-3P => serine (module M00020, complete in this genome)
(1) 3-Phospho-D-glycerate <=> 3-Phosphonooxypyruvate. 3-Phospho-D-glycerate + NAD+ <=> 3-Phosphonooxypyruvate + NADH + H+ (R01513, EC 1.1.1.95). Catalysed by D-3-phosphoglycerate dehydrogenase / 2-oxoglutarate reductase: LILAB_14695.
(2) 3-Phosphonooxypyruvate <=> O-Phospho-L-serine. O-Phospho-L-serine + 2-Oxoglutarate <=> 3-Phosphonooxypyruvate + L-Glutamate (R04173, EC 2.6.1.52). Catalysed by phosphoserine aminotransferase: LILAB_32660.
(3) O-Phospho-L-serine => L-Serine. O-Phospho-L-serine + H2O <=> L-Serine + Orthophosphate (R00582, EC 3.1.3.3). Catalysed by phosphoserine phosphatase: LILAB_03190.

Glycine cleavage system (module M00621, complete in this genome)
(1) Glycine + Lipoylprotein <=> [Protein]-S8-aminomethyldihydrolipoyllysine + CO2 (R03425, EC 1.4.4.2). Catalysed by glycine cleavage system P protein (glycine dehydrogenase): LILAB_22960.
(2) [Protein]-S8-aminomethyldihydrolipoyllysine + Tetrahydrofolate <=> Dihydrolipoylprotein + 5,10-Methylenetetrahydrofolate + Ammonia (R04125, EC 2.1.2.10). Catalysed by glycine cleavage system T protein (aminomethyltransferase): gcvT (LILAB_22950).
(3) Dihydrolipoylprotein => Lipoylprotein. Dihydrolipoylprotein + NAD+ <=> Lipoylprotein + NADH + H+ (R03815, EC 1.8.1.4). Catalysed by dihydrolipoyl dehydrogenase: LILAB_29235.
(4) From the substrate of step 2: Glycine + Tetrahydrofolate => Ammonia + 5,10-Methylenetetrahydrofolate. Glycine + Tetrahydrofolate + NAD+ <=> 5,10-Methylenetetrahydrofolate + Ammonia + CO2 + NADH + H+ (R01221, EC 1.4.1.27). Catalysed by glycine cleavage system P protein (glycine dehydrogenase): LILAB_22960; dihydrolipoyl dehydrogenase: LILAB_29235; glycine cleavage system T protein (aminomethyltransferase): gcvT; glycine cleavage system H protein: LILAB_22955.

Cysteine biosynthesis, homocysteine + serine => cysteine (module M00338, complete in this genome)
(1) L-Serine + L-Homocysteine => L-Cystathionine. L-Serine + L-Homocysteine <=> L-Cystathionine + H2O (R01290, EC 4.2.1.22). Catalysed by cystathionine beta-synthase: LILAB_17965.
(2) L-Cystathionine <=> L-Cysteine. L-Cystathionine + H2O <=> L-Cysteine + Ammonia + 2-Oxobutanoate (R01001, EC 4.4.1.1). Catalysed by cystathionine gamma-lyase: LILAB_17940.

Further reactions
- Glycine <=> L-Serine. 5,10-Methylenetetrahydrofolate + Glycine + H2O <=> Tetrahydrofolate + L-Serine (R00945, EC 2.1.2.1). Catalysed by glycine hydroxymethyltransferase: glyA (LILAB_31780).
- L-Serine => Pyruvate. L-Serine <=> Pyruvate + Ammonia (R00220, EC 4.3.1.17, 4.3.1.19). Catalysed by L-serine dehydratase: LILAB_15510; threonine dehydratase: LILAB_16920.
- L-2,4-Diaminobutanoate => 1,3-Diaminopropane. L-2,4-Diaminobutanoate <=> 1,3-Diaminopropane + CO2 (R07650, EC 4.1.1.86). Catalysed by L-2,4-diaminobutyrate decarboxylase: LILAB_12540.
- L-Threonine <=> Glycine. L-Threonine <=> Glycine + Acetaldehyde (R00751, EC 4.1.2.48). Catalysed by threonine aldolase: LILAB_01575.
- Glycine <=> L-2-Amino-3-oxobutanoic acid. Acetyl-CoA + Glycine <=> CoA + L-2-Amino-3-oxobutanoic acid (R00371, EC 2.3.1.29). Catalysed by glycine C-acetyltransferase: LILAB_20530.
- Glycine <=> Glyoxylate. Glycine + 2-Oxoglutarate <=> Glyoxylate + L-Glutamate (R00372, EC 2.6.1.44). Catalysed by alanine-glyoxylate transaminase / serine-glyoxylate transaminase / serine-pyruvate transaminase: LILAB_07380.
- Glycine <=> L-Allothreonine. L-Allothreonine <=> Glycine + Acetaldehyde (R06171, EC 4.1.2.48). Catalysed by threonine aldolase: LILAB_01575.
- L-Allothreonine => L-2-Amino-3-oxobutanoic acid. L-Allothreonine + NADP+ <=> L-2-Amino-3-oxobutanoic acid + NADPH + H+ (R10851, EC 1.1.1.381). Catalysed by 3-hydroxy acid dehydrogenase / malonic semialdehyde reductase: LILAB_12125.
- Glycine => N,N-Dimethylglycine. 2 S-Adenosyl-L-methionine + Glycine <=> 2 S-Adenosyl-L-homocysteine + N,N-Dimethylglycine (R10060, EC 2.1.1.156). Catalysed by glycine/sarcosine N-methyltransferase: LILAB_11030.
- L-Threonine => 2-Oxobutanoate. L-Threonine <=> 2-Oxobutanoate + Ammonia (R00996, EC 4.3.1.19). Catalysed by threonine dehydratase: LILAB_16920.
- L-Serine <=> Hydroxypyruvate. L-Serine + Pyruvate <=> Hydroxypyruvate + L-Alanine (R00585, EC 2.6.1.51). Catalysed by alanine-glyoxylate transaminase / serine-glyoxylate transaminase / serine-pyruvate transaminase: LILAB_07380.
- L-Serine <=> Glycine. L-Serine + Glyoxylate <=> Hydroxypyruvate + Glycine (R00588, EC 2.6.1.45). Catalysed by alanine-glyoxylate transaminase / serine-glyoxylate transaminase / serine-pyruvate transaminase: LILAB_07380.
- L-Serine => L-Cysteine. L-Serine + Hydrogen sulfide <=> L-Cysteine + H2O (R00891, EC 4.2.1.22). Catalysed by cystathionine beta-synthase: LILAB_17965.
- L-Serine => Phosphatidylserine. CDP-diacylglycerol + L-Serine <=> CMP + Phosphatidylserine (R01800, EC 2.7.8.8). Catalysed by CDP-diacylglycerol---serine O-phosphatidyltransferase: LILAB_01550, LILAB_22290.
- L-Serine => L-Tryptophan. L-Serine + Indoleglycerol phosphate <=> L-Tryptophan + D-Glyceraldehyde 3-phosphate + H2O (R02722, EC 4.2.1.20). Catalysed by tryptophan synthase alpha chain: LILAB_15940; tryptophan synthase beta chain: LILAB_15945.
- D-Glycerate => 2-Phospho-D-glycerate. D-Glycerate + ATP <=> 2-Phospho-D-glycerate + ADP (R08572, EC 2.7.1.165). Catalysed by glycerate 2-kinase: LILAB_35325.
- 2-Phospho-D-glycerate <=> 3-Phospho-D-glycerate (R01518, EC 5.4.2.11, 5.4.2.12). Catalysed by 2,3-bisphosphoglycerate-dependent phosphoglycerate mutase: LILAB_35140; 2,3-bisphosphoglycerate-independent phosphoglycerate mutase: LILAB_02545, LILAB_21160; 2,3-bisphosphoglycerate-dependent phosphoglycerate mutase: LILAB_20535.

Modules complete in this genome
- Serine biosynthesis, glycerate-3P => serine (M00020)
- Cysteine biosynthesis, homocysteine + serine => cysteine (M00338)
- Threonine biosynthesis, aspartate => homoserine => threonine (M00018)
- Glycine cleavage system (M00621)
